Organism: Simiaoa sunii. Proteins placed by automatic annotation (unreviewed entries).

Sub-pathway: prephenate from chorismate
Step 1 of 1: chorismate mutase (EC 5.4.99.5); prephenate dehydratase (EC 4.2.1.51). Genes: pheA (H9Q77_05685, A0A7G9FYF4)
  chorismate = prephenate [RHEA:13897]
  prephenate + H(+) = 3-phenylpyruvate + CO2 + H2O [RHEA:21648]

Pathway: prephenate biosynthesis (metabolic intermediate biosynthesis) in Simiaoa sunii.
